A KEGG organism pathway
Organism: Roseiflexus castenholzii (Prokaryotes > Bacteria > Chloroflexota > Roseiflexus)
Genes are placed on KEGG's reference pathway by orthology. The organism may not use every step.

Genes
Rcas_3531: DNA mismatch repair protein MutS [K03555]
Rcas_0062: MutS2 family protein [K07456]
Rcas_0100: DNA mismatch repair protein MutL [K03572]
Rcas_0389: UvrD/REP helicase [K03657; EC 5.6.2.4]
Rcas_3376: UvrD/REP helicase [K03657; EC 5.6.2.4]
Rcas_4188: UvrD/REP helicase [K03657; EC 5.6.2.4]
Rcas_2900: exodeoxyribonuclease VII, large subunit [K03601; EC 3.1.11.6]
Rcas_2901: Exonuclease VII small subunit [K03602; EC 3.1.11.6]
Rcas_3931: single-stranded-DNA-specific exonuclease RecJ [K07462; EC 3.1.-.-]
Rcas_0027: single-strand binding protein [K03111]
Rcas_1527: single-strand binding protein [K03111]
Rcas_2049: single-strand binding protein [K03111]
Rcas_0198: DNA polymerase III, alpha subunit [K02337; EC 2.7.7.7]
Rcas_0749: DNA polymerase III, beta subunit [K02338; EC 2.7.7.7]
Rcas_2293: DNA polymerase III, subunits gamma and tau [K02343; EC 2.7.7.7]
Rcas_3192: DNA polymerase III, delta subunit [K02340; EC 2.7.7.7]
Rcas_4275: DNA polymerase III, delta prime subunit [K02341; EC 2.7.7.7]
Rcas_1545: DNA polymerase III, epsilon subunit [K02342; EC 2.7.7.7]
Rcas_3933: DNA polymerase III, epsilon subunit [K02342; EC 2.7.7.7]
Rcas_0877: DNA ligase, NAD-dependent [K01972; EC 6.5.1.2]
Rcas_0884: DNA adenine methylase [K06223; EC 2.1.1.72]
Rcas_2134: D12 class N6 adenine-specific DNA methyltransferase [K06223; EC 2.1.1.72]
Rcas_2236: DNA adenine methylase [K06223; EC 2.1.1.72]

This pathway is Mismatch repair - Roseiflexus castenholzii.
KEGG pathway rca03430
Class: Genetic Information Processing > Replication and repair

DNA mismatch repair (MMR) is a highly conserved biological pathway that plays a key role in maintaining genomic stability. MMR corrects DNA mismatches generated during DNA replication, thereby preventing mutations from becoming permanent in dividing cells. MMR also suppresses homologous recombination and was recently shown to play a role in DNA damage signaling. Defects in MMR are associated with genome-wide instability, predisposition to certain types of cancer including HNPCC, resistance to certain chemotherapeutic agents, and abnormalities in meiosis and sterility in mammalian systems. The Escherichia coli MMR pathway has been extensively studied and is well characterized. In E. coli, the mismatch-activated MutS-MutL-ATP complex licenses MutH to incise the nearest unmethylated GATC sequence. UvrD and an exonuclease generate a gap. This gap is filled by pol III and DNA ligase. The GATC sites are then methylated by Dam. Several human MMR proteins have been identified based on their homology to E. coli MMR proteins. These include human homologs of MutS and MutL. Although E. coli MutS and MutL proteins are homodimers, human MutS and MutL homologs are heterodimers. The role of hemimethylated dGATC sites as a signal for strand discrimination is not conserved from E. coli to human. Human MMR is presumed to be nick-directed in vivo, and is thought to discriminate daughter and template strands using a strand-specific nick.
